# Integrated stress response (ISR) signaling pathway - Helcococcus kunzii
KEGG pathway hku04156
Organism: Helcococcus kunzii (Prokaryotes > Bacteria > other Bacillota > Helcococcus)
Genes are placed on KEGG's reference pathway by orthology. The organism may not use every step.
Only part of this genome's gene assignments is listed here.
Class: Cellular Processes > Cell growth and death

Genes:
  dnaK (HIF96_06015): molecular chaperone DnaK [K04043]
  groL (HIF96_05735): chaperonin GroEL [K04077; EC 5.6.1.7]
  htpG (HIF96_00110): molecular chaperone HtpG [K04079]
